Organism: Avicennia marina
Source: MapMan bin assignment (PLAZA 5.0)

Genes assigned to this bin (9):
MSTRG.10238, MSTRG.1113, MSTRG.11990, MSTRG.19952, MSTRG.25297, MSTRG.25603, MSTRG.28123, MSTRG.4971, MSTRG.5613

MapMan bin: Protein modification > phosphorylation > TKL protein kinase superfamily > receptor-like protein kinase (RLCK-XII)
Identifier: 18.4.1.42
Parent bin: Protein modification > phosphorylation > TKL protein kinase superfamily
